# Pentose phosphate pathway - Orcinus orca (killer whale)
KEGG pathway oor00030
Organism: Orcinus orca (killer whale) (Eukaryotes > Animals > Mammals > Artiodactyla)
Projected from a reference pathway through KEGG orthologs, so not all of it need apply to this organism.
Class: Metabolism > Carbohydrate metabolism

The pentose phosphate pathway is a process of glucose turnover that produces NADPH as reducing equivalents and pentoses as essential parts of nucleotides. There are two different phases in the pathway. One is irreversible oxidative phase in which glucose-6P is converted to ribulose-5P by oxidative decarboxylation, and NADPH is generated. The other is reversible non-oxidative phase in which phosphorylated sugars are interconverted to generate xylulose-5P, ribulose-5P, and ribose-5P. Phosphoribosyl pyrophosphate (PRPP) formed from ribose-5P is an activated compound used in the biosynthesis of histidine and purine/pyrimidine nucleotides. This pathway map also shows the Entner-Doudoroff pathway where 6-P-gluconate is dehydrated and then cleaved into pyruvate and glyceraldehyde-3P.

## Pentose phosphate pathway (Pentose phosphate cycle) (module M00004, complete in this genome)
1) beta-D-Glucose 6-phosphate => D-Glucono-1,5-lactone 6-phosphate. beta-D-Glucose 6-phosphate + NADP+ <=> D-Glucono-1,5-lactone 6-phosphate + NADPH + H+ (R02736, EC 1.1.1.363, 1.1.1.49). Catalysed by glucose-6-phosphate 1-dehydrogenase: G6PD (101272170); hexose-6-phosphate dehydrogenase: H6PD (101277991). Alternatively: beta-D-Glucose 6-phosphate + NAD+ <=> D-Glucono-1,5-lactone 6-phosphate + NADH + H+ (R10907, EC 1.1.1.363). Catalysed by glucose-6-phosphate 1-dehydrogenase: G6PD.
2) D-Glucono-1,5-lactone 6-phosphate => 6-Phospho-D-gluconate. D-Glucono-1,5-lactone 6-phosphate + H2O <=> 6-Phospho-D-gluconate (R02035, EC 3.1.1.31). Catalysed by 6-phosphogluconolactonase: PGLS (101285722); hexose-6-phosphate dehydrogenase: H6PD.
3) 6-Phospho-D-gluconate => D-Ribulose 5-phosphate. 6-Phospho-D-gluconate + NADP+ <=> D-Ribulose 5-phosphate + CO2 + NADPH + H+ (R01528, EC 1.1.1.44). Catalysed by 6-phosphogluconate dehydrogenase: PGD (101281588). Alternatively: 6-Phospho-D-gluconate + NAD+ <=> D-Ribulose 5-phosphate + CO2 + NADH + H+ (R10221, EC 1.1.1.343). Catalysed by 6-phosphogluconate dehydrogenase: PGD.
4) D-Ribulose 5-phosphate <=> D-Xylulose 5-phosphate (R01529, EC 5.1.3.1). Catalysed by ribulose-phosphate 3-epimerase: 101270335, RPE (101281038).
5) From the product of step 3: D-Ribulose 5-phosphate <=> D-Ribose 5-phosphate. D-Ribose 5-phosphate <=> D-Ribulose 5-phosphate (R01056, EC 5.3.1.6). Catalysed by ribose 5-phosphate isomerase A: RPIA (101282954).
6) D-Ribose 5-phosphate + D-Xylulose 5-phosphate <=> Sedoheptulose 7-phosphate + D-Glyceraldehyde 3-phosphate. Sedoheptulose 7-phosphate + D-Glyceraldehyde 3-phosphate <=> D-Ribose 5-phosphate + D-Xylulose 5-phosphate (R01641, EC 2.2.1.1). Catalysed by transketolase: TKT (101275749), TKTL2 (101284805), TKTL1 (101287119).
7) Sedoheptulose 7-phosphate + D-Glyceraldehyde 3-phosphate <=> D-Erythrose 4-phosphate + D-Fructose 6-phosphate (R08575, EC 2.2.1.2). Catalysed by transaldolase: 101285531, TALDO1 (101285540).
8) D-Erythrose 4-phosphate + D-Xylulose 5-phosphate <=> D-Fructose 6-phosphate + D-Glyceraldehyde 3-phosphate. D-Fructose 6-phosphate + D-Glyceraldehyde 3-phosphate <=> D-Erythrose 4-phosphate + D-Xylulose 5-phosphate (R01067, EC 2.2.1.1). Catalysed by transketolase: TKT, TKTL2, TKTL1.
9) D-Fructose 6-phosphate <=> alpha-D-Glucose 6-phosphate. alpha-D-Glucose 6-phosphate <=> D-Fructose 6-phosphate (R13199, EC 5.3.1.9). Catalysed by glucose-6-phosphate isomerase: GPI (101275051).
10) alpha-D-Glucose 6-phosphate <=> beta-D-Glucose 6-phosphate (R02739, EC 5.3.1.9). Catalysed by glucose-6-phosphate isomerase: GPI.

## Further reactions
  D-Fructose 6-phosphate => D-Fructose 1,6-bisphosphate. ATP + D-Fructose 6-phosphate <=> ADP + D-Fructose 1,6-bisphosphate (R00756, EC 2.7.1.11). Catalysed by 6-phosphofructokinase 1: PFKM (101275606), PFKP (101282752), PFKL (101284216).
  D-Fructose 1,6-bisphosphate <=> D-Glyceraldehyde 3-phosphate. D-Fructose 1,6-bisphosphate <=> Glycerone phosphate + D-Glyceraldehyde 3-phosphate (R01068, EC 4.1.2.13). Catalysed by fructose-bisphosphate aldolase, class I: ALDOA (101269620), ALDOB (101271109), ALDOC (101276236).
  D-Ribose 5-phosphate <=> 5-Phospho-alpha-D-ribose 1-diphosphate. ATP + D-Ribose 5-phosphate <=> AMP + 5-Phospho-alpha-D-ribose 1-diphosphate (R01049, EC 2.7.6.1). Catalysed by ribose-phosphate pyrophosphokinase: PRPS1 (101286401), PRPS2 (101286773), PRPS1L1 (101287276).
  D-Fructose 1,6-bisphosphate => D-Fructose 6-phosphate. D-Fructose 1,6-bisphosphate + H2O <=> D-Fructose 6-phosphate + Orthophosphate (R00762, EC 3.1.3.11). Catalysed by fructose-1,6-bisphosphatase I: FBP1 (101285491), FBP2 (101285747).
  alpha-D-Glucose 6-phosphate <=> beta-D-Fructose 6-phosphate (R02740, EC 5.3.1.9). Catalysed by glucose-6-phosphate isomerase: GPI.
  D-Gluconic acid => 6-Phospho-D-gluconate. ATP + D-Gluconic acid <=> ADP + 6-Phospho-D-gluconate (R01737, EC 2.7.1.12). Catalysed by gluconokinase: IDNK (101285663).
  D-Glycerate => 2-Phospho-D-glycerate. D-Glycerate + ATP <=> 2-Phospho-D-glycerate + ADP (R08572, EC 2.7.1.165). Catalysed by glycerate 2-kinase: GLYCTK (101290448).
  D-Glucono-1,5-lactone => D-Gluconic acid. D-Glucono-1,5-lactone + H2O <=> D-Gluconic acid (R01519, EC 3.1.1.17). Catalysed by gluconolactonase: RGN (101276637).
  D-Ribose <=> D-Ribose 5-phosphate. ATP + D-Ribose <=> ADP + D-Ribose 5-phosphate (R01051, EC 2.7.1.15). Catalysed by ribokinase: RBKS (101278550).
  alpha-D-Ribose 1-phosphate <=> D-Ribose 5-phosphate (R01057, EC 5.4.2.2, 5.4.2.7). Catalysed by phosphoglucomutase: PGM1 (101273982); phosphoglucomutase / phosphopentomutase: PGM2 (101279369).
  Sedoheptulose => Sedoheptulose 7-phosphate. ATP + Sedoheptulose <=> ADP + Sedoheptulose 7-phosphate (R01844, EC 2.7.1.14). Catalysed by sedoheptulokinase: SHPK (101274989).
  2-Deoxy-D-ribose 1-phosphate <=> 2-Deoxy-D-ribose 5-phosphate (R02749, EC 5.4.2.7). Catalysed by phosphoglucomutase / phosphopentomutase: PGM2.
  2-Deoxy-D-ribose 5-phosphate <=> D-Glyceraldehyde 3-phosphate. 2-Deoxy-D-ribose 5-phosphate <=> D-Glyceraldehyde 3-phosphate + Acetaldehyde (R01066, EC 4.1.2.4). Catalysed by deoxyribose-phosphate aldolase: DERA (101273807).
  Deoxyribose <=> 2-Deoxy-D-ribose 5-phosphate. 2-Deoxy-D-ribose 5-phosphate + ADP <=> Deoxyribose + ATP (R02750, EC 2.7.1.15). Catalysed by ribokinase: RBKS.

## Compounds on the reference map, across all species
Pyruvate; D-Glucose; D-Fructose 6-phosphate; D-Ribose 5-phosphate; D-Glyceraldehyde 3-phosphate; 5-Phospho-alpha-D-ribose 1-diphosphate; D-Ribose; 3-Phospho-D-glycerate; D-Glucono-1,5-lactone; D-Ribulose 5-phosphate; 2-Dehydro-3-deoxy-D-gluconate; beta-D-Glucose; D-Xylulose 5-phosphate; D-Gluconic acid; D-Glycerate; D-Erythrose 4-phosphate; 6-Phospho-D-gluconate; D-Fructose 1,6-bisphosphate; D-Glyceraldehyde; alpha-D-Ribose 1-phosphate; 2-Phospho-D-glycerate; alpha-D-Glucose 6-phosphate; 2-Deoxy-D-ribose 1-phosphate; 2-Deoxy-D-ribose 5-phosphate; D-Ribose 1,5-bisphosphate; beta-D-Glucose 6-phosphate; D-Ribulose 1,5-bisphosphate; 6-Phospho-2-dehydro-D-gluconate; D-Glucono-1,5-lactone 6-phosphate; Deoxyribose; Sedoheptulose; 2-Amino-2-deoxy-D-gluconate; 2-Dehydro-3-deoxy-6-phospho-D-gluconate; Sedoheptulose 7-phosphate; D-arabino-Hex-3-ulose 6-phosphate; 2-Keto-D-gluconic acid; D-Glucosaminate-6-phosphate

## Modules complete in this genome
  Pentose phosphate pathway (Pentose phosphate cycle) (M00004)
  PRPP biosynthesis, ribose-5P => PRPP (M00005)
  Pentose phosphate pathway, oxidative phase, glucose-6P => ribulose-5P (M00006)
  Pentose phosphate pathway, non-oxidative phase, fructose-6P => ribose-5P (M00007)

## Related pathways
  Glycolysis / Gluconeogenesis; Pentose and glucuronate interconversions; Galactose metabolism; Purine metabolism; Pyrimidine metabolism; Histidine metabolism; Glyoxylate and dicarboxylate metabolism; Vitamin B6 metabolism
